Ascorbate and aldarate metabolism - Methylobacterium mesophilicum
KEGG pathway mmes00053
Organism: Methylobacterium mesophilicum (Prokaryotes > Bacteria > Alphaproteobacteria > Methylobacterium)
Genes are placed on KEGG's reference pathway by orthology. The organism may not use every step.
Class: Metabolism > Carbohydrate metabolism

UDP-GlcA/GalA biosynthesis, UDP-Glc => UDP-GlcA => UDP-GalA (module M00999, complete in this genome):
1) UDP-glucose => UDP-glucuronate. UDP-glucose + H2O + 2 NAD+ <=> UDP-glucuronate + 2 NADH + 2 H+ (R00286, EC 1.1.1.22). Catalysed by UDPglucose 6-dehydrogenase: MMSR116_26000.
2) UDP-glucuronate <=> UDP-D-galacturonate (R01385, EC 5.1.3.6). Catalysed by UDP-glucuronate 4-epimerase: MMSR116_13280.

Further reactions:
L-Gulonate <=> L-Gulono-1,4-lactone. L-Gulono-1,4-lactone + H2O <=> L-Gulonate (R02933, EC 3.1.1.17). Catalysed by gluconolactonase: MMSR116_06450, MMSR116_06470, MMSR116_11665, MMSR116_12600, MMSR116_23590, MMSR116_27920.
D-Glucuronolactone <=> D-Glucarate. D-Glucuronolactone + NAD+ + 2 H2O <=> D-Glucarate + NADH + H+ (R02957, EC 1.2.1.3). Catalysed by aldehyde dehydrogenase (NAD+): MMSR116_11620, MMSR116_27405.
D-Glucarate <=> 5-Dehydro-4-deoxy-D-glucarate. D-Glucarate <=> 5-Dehydro-4-deoxy-D-glucarate + H2O (R02752, EC 4.2.1.40). Catalysed by glucarate dehydratase: gudD (MMSR116_27335).
5-Dehydro-4-deoxy-D-glucarate <=> 2,5-Dioxopentanoate. 5-Dehydro-4-deoxy-D-glucarate <=> 2,5-Dioxopentanoate + H2O + CO2 (R02279, EC 4.2.1.41). Catalysed by 5-dehydro-4-deoxyglucarate dehydratase: kdgD (MMSR116_27325).
2,5-Dioxopentanoate <=> 2-Oxoglutarate. 2,5-Dioxopentanoate + NADP+ + H2O <=> 2-Oxoglutarate + NADPH + H+ (R00264, EC 1.2.1.26, 1.2.1.3). Catalysed by aldehyde dehydrogenase (NAD+): MMSR116_11620, MMSR116_27405; 2,5-dioxopentanoate dehydrogenase: MMSR116_23615.
D-Glucarate <=> 2-Dehydro-3-deoxy-D-glucarate. D-Glucarate <=> 2-Dehydro-3-deoxy-D-glucarate + H2O (R08056, EC 4.2.1.40). Catalysed by glucarate dehydratase: gudD.
2-Dehydro-3-deoxy-L-arabinonate <=> 2,5-Dioxopentanoate. 2-Dehydro-3-deoxy-L-arabinonate <=> 2,5-Dioxopentanoate + H2O (R02278, EC 4.2.1.43). Catalysed by 2-keto-3-deoxy-L-arabinonate dehydratase: MMSR116_28745.
D-Galacturonate => D-Galactaro-1,5-lactone. D-Galacturonate + NAD+ <=> D-Galactaro-1,5-lactone + NADH + H+ (R10841, EC 1.1.1.203). Catalysed by uronate dehydrogenase: MMSR116_12365.
D-Galactaro-1,4-lactone <=> 5-Dehydro-4-deoxy-D-glucarate (R10847, EC 5.5.1.27). Catalysed by D-galactarolactone cycloisomerase: MMSR116_04700.
D-Galactarate <=> 5-Dehydro-4-deoxy-D-glucarate. D-Galactarate <=> 5-Dehydro-4-deoxy-D-glucarate + H2O (R05608, EC 4.2.1.42). Catalysed by galactarate dehydratase: garD (MMSR116_22960); L-talarate/galactarate dehydratase: MMSR116_02235, MMSR116_22195.

Compounds on the reference map, across all species:
Pyruvate; 2-Oxoglutarate; UDP-glucose; Ascorbate; GDP-mannose; myo-Inositol; UDP-glucuronate; D-Glucuronate; D-Arabinose; D-Xylulose 5-phosphate; L-Arabinose; D-Galacturonate; 2,5-Dioxopentanoate; L-Arabinonate; D-Tagaturonate; UDP-D-galacturonate; 3-Dehydro-L-gulonate; D-Arabinono-1,4-lactone; 5-Dehydro-4-deoxy-D-glucarate; 2-Dehydro-3-deoxy-L-arabinonate; L-Gulonate; D-Glucarate; D-Arabinonate; D-Galactarate; L-Gulono-1,4-lactone; Monodehydroascorbate; L-Ribulose 5-phosphate; L-Arabinono-1,4-lactone; L-Galactono-1,4-lactone; 2-Hydroxy-3-oxopropanoate; Threonate; L-Galactose; GDP-L-galactose; D-Glucuronolactone; beta-D-Glucuronoside; 3-Dehydro-L-threonate; L-xylo-Hexulonolactone; L-Xylulose 5-phosphate; 2-Dehydro-3-deoxy-D-xylonate; 2-Dehydro-3-deoxy-D-glucarate; 1-Phospho-alpha-D-galacturonate; (4R,5S)-4,5,6-Trihydroxy-2,3-dioxohexanoate; D-Glucuronate 1-phosphate; L-Xylonate; L-Lyxonate; Dehydroascorbate; Dehydro-D-arabinono-1,4-lactone; 3-Dehydro-L-gulonate 6-phosphate; L-Gulose; L-Gulose 1-phosphate; GDP-L-gulose; beta-L-Galactose 1-phosphate; L-Galactonate; L-Ascorbate 6-phosphate; D-Galactaro-1,5-lactone; D-Galactaro-1,4-lactone; L-Galactono-1,5-lactone

Modules complete in this genome:
UDP-GlcA/GalA biosynthesis, UDP-Glc => UDP-GlcA => UDP-GalA (M00999)

Related pathways:
Citrate cycle (TCA cycle); Pentose and glucuronate interconversions; Fructose and mannose metabolism; Amino sugar and nucleotide sugar metabolism; Glyoxylate and dicarboxylate metabolism
